Subunit: EEF1A1
Organism: Homo sapiens

Predicted complexes listed under this subunit:
- EEF1A1, BBS9, SLC39A7 [hu.MAP]
- EEF1G, MATR3, CARS1, EEF1A1 [hu.MAP2]
- EEF1A1, BBS9, SLC39A7, LRRC59 [hu.MAP]
- EEF1B2, VARS1, EEF1D, EEF1A1, EEF1A2 [hu.MAP]
- EEF1B2, VARS1, EEF1D, CARS1, EEF1A1 [hu.MAP2]
- EEF1B2, VARS1, EEF1G, EEF1D, EEF1A1 [hu.MAP2]
- EEF1B2, VARS1, EEF1G, EEF1D, EEF1A1, KTN1, EGFL7 [hu.MAP]
- EEF1A1, EEF1A2, TTLL12, BRSK2, EEF1AKMT1, PBDC1 [hu.MAP3]
- HSPA5, ATP6V1B2, EEF1A1, PCSK7, SIL1 [Compleat, NetworkBlast]
- MOCS3, MPST, EEF1A1, CTU2, CTU1, URM1 [Compleat, NetworkBlast]
- SCO2, SCO1, HADHB, EEF1A1, COX17, CHCHD4 [Compleat, NetworkBlast]
- EEF1G, EEF1A1, EEF1A2, TTLL12, BRSK2, EEF1AKMT1, ABTB1, PBDC1 [hu.MAP3]
- EIF5B, EEF1B2, VARS1, EEF1G, EEF1D, MATR3, CARS1, EEF1A1, EEF1A2 [hu.MAP2]
- EEF1B2, VARS1, EEF1G, EEF1A1, EEF1A2, TTLL12, BRSK2, EEF1AKMT1, ABTB1, PBDC1 [hu.MAP3]
- NXPH2, VARS1, EEF1G, EEF1D, CARS1, EEF1A1, EEF1A2, TTLL12, KTN1, EEF1AKMT1, SLC39A7, PBDC1 [hu.MAP2]
- EEF1B2, VARS1, EEF1G, EEF1D, CARS1, EEF1A1, EEF1A2, TTLL12, BRSK2, EEF1AKMT1, ABTB1, PBDC1 [hu.MAP3]
- ATF4, EEF1B2, VARS1, EEF1G, EEF1D, CARS1, CEBPG, MLLT10, MLLT6, EEF1A1, EEF1A2, TTLL12, KMT5B, EEF1AKMT1, ABTB1, PBDC1 [hu.MAP3]